Organism: Avicennia marina
Source: MapMan bin assignment (PLAZA 5.0)

Genes assigned to this bin (1):
- MSTRG.8156

MapMan bin: Lipid metabolism > glycerolipid biosynthesis > phosphatidylglycerol > phosphatidylglycerophosphate synthase (PGPS)
Identifier: 5.2.7.2
Parent bin: Lipid metabolism > glycerolipid biosynthesis > phosphatidylglycerol
